Serotonin and melatonin biosynthesis in Haemonchus contortus
Subsystem of Haecon_GEMv09 (haecon-GEM), a genome-scale metabolic model of Haemonchus contortus. It holds 14 reactions and 22 genes.

reaction | equation | compartment | EC | gene rule | PMID
L-tryptophan,tetrahydrobiopterin:oxygen oxidoreductase(5-hydroxylating) | O2 + tetrahydrobiopterin + tryptophan -> 4alpha-hydroxytetrahydrobiopterin + 5-hydroxy-L-tryptophan | cytosol | 1.14.16.4 | V3C99_013415 | -
5-Hydroxy-L-tryptophan decarboxy-lyase | 5-hydroxy-L-tryptophan + H+ -> CO2 + serotonin | cytosol | 4.1.1.28 | V3C99_003093 or V3C99_010875 | -
MAR04554 | 6-hydroxy-1,2,3,4-tetrahydro-beta-carboline + H2O <-> formaldehyde + serotonin | cytosol | - | - | -
S-Adenosyl-L-methionine:amine N-methyltransferase | SAM + serotonin -> H+ + N-methylserotonin + SAH | cytosol | 2.1.1.49 | V3C99_002738 | -
S-Adenosyl-L-methionine:amine N-methyltransferase | N-methylserotonin + SAM <-> bufotenine + 2 H+ + SAH | cytosol | 2.1.1.49 | V3C99_002738 | -
5-Hydroxytryptamine:oxygen oxidoreductase(deaminating)(flavin-containing) | H2O + O2 + serotonin -> 5-hydroxyindoleacetaldehyde + H+ + H2O2 + NH3 | cytosol | 1.4.3.4 | V3C99_006043 or V3C99_006060 | -
5-Hydroxyindoleacetaldehyde:NAD+ oxidoreductase | 5-hydroxyindoleacetaldehyde + H2O + NAD+ -> 5-hydroxyindoleacetate + 2 H+ + NADH | cytosol | 1.2.1.3 | V3C99_000187 or V3C99_001712 or V3C99_013685 or V3C99_013686 or V3C99_016653 | -
5-hydroxyindoleacetaldehyde:oxygen oxidoreductase | 5-hydroxyindoleacetaldehyde + H2O + O2 -> 5-hydroxyindoleacetate + H+ + H2O2 | cytosol | 1.2.3.1 | V3C99_007776 | -
MAR04561 | 5-hydroxyindoleacetaldehyde + H+ + NADPH <-> 5-hydroxytryptophol + NADP+ | cytosol | 1.1.1.1 | V3C99_015227 or V3C99_016776 | -
MAR04549 | 6-hydroxymelatonin-sulfate + H+ <-> 6-hydroxymelatonin + sulfite | cytosol | 2.8.2.- | V3C99_007526 or V3C99_012297 or V3C99_016452 or V3C99_019170 | -
melatonin,NADPH---hemoprotein reductase:oxygen oxidoreductase | 6-hydroxymelatonin + H+ <-> hydroxide + melatonin | cytosol | 1.14.14.1 | V3C99_012815 or V3C99_013232 or V3C99_013894 or V3C99_015041 | -
MAR04552 | hydroxide + melatonin <-> melatonin radical | cytosol | - | - | -
MAR04553 | cyclic-3-hydroxymelatonin + H2O <-> hydroxide + melatonin radical | cytosol | - | - | -
MAR04551 | 2 formyl-N-acetyl-5-methoxykynurenamine + H2O2 -> CO2 + formate + H+ + 2 N-acetyl-5-methoxykynuramine | cytosol | - | - | -

Genes: V3C99_013415, V3C99_003093, V3C99_010875, V3C99_007526, V3C99_012297, V3C99_016452, V3C99_019170, V3C99_002738, V3C99_006043, V3C99_006060, V3C99_000187, V3C99_001712, V3C99_013685, V3C99_013686, V3C99_016653, V3C99_007776, V3C99_015227, V3C99_016776, V3C99_012815, V3C99_013232, V3C99_013894, V3C99_015041